Carbohydrate metabolism > sucrose metabolism > biosynthesis
Gossypium hirsutum, MapMan bin assignment (PLAZA 5.0)

Identifier: 3.1.2
Parent bin: Carbohydrate metabolism > sucrose metabolism
Child terms with annotated genes: Carbohydrate metabolism > sucrose metabolism > biosynthesis > cytosolic triose-phosphate isomerase (8); Carbohydrate metabolism > sucrose metabolism > biosynthesis > cytosolic fructose-bisphosphate aldolase (8); Carbohydrate metabolism > sucrose metabolism > biosynthesis > cytosolic fructose-1,6-bisphosphatase (5); Carbohydrate metabolism > sucrose metabolism > biosynthesis > cytosolic phosphoglucose isomerase (2); Carbohydrate metabolism > sucrose metabolism > biosynthesis > cytosolic phosphoglucomutase (3); Carbohydrate metabolism > sucrose metabolism > biosynthesis > cytosolic UDP-glucose pyrophosphorylase (10); Carbohydrate metabolism > sucrose metabolism > biosynthesis > sucrose-phosphate synthase (11); Carbohydrate metabolism > sucrose metabolism > biosynthesis > sucrose-phosphate phosphatase (4)

Carbohydrate metabolism > sucrose metabolism > biosynthesis > cytosolic triose-phosphate isomerase (8):
Gohir.D10G229200, Gohir.A03G042300, Gohir.A08G000400, Gohir.A05G095500, Gohir.A10G219700, Gohir.D08G011400, Gohir.D03G125300, Gohir.D05G095800

Carbohydrate metabolism > sucrose metabolism > biosynthesis > cytosolic fructose-bisphosphate aldolase (8):
Gohir.A01G208900, Gohir.A04G065600, Gohir.A04G065642, Gohir.A13G130300, Gohir.D01G197900, Gohir.D04G103800, Gohir.D04G104000, Gohir.D13G133600

Carbohydrate metabolism > sucrose metabolism > biosynthesis > cytosolic fructose-1,6-bisphosphatase (5):
Gohir.A02G065400, Gohir.A02G112704, Gohir.A04G125800, Gohir.D02G071200, Gohir.D03G060608

Carbohydrate metabolism > sucrose metabolism > biosynthesis > cytosolic phosphoglucose isomerase (2):
- Gohir.D01G104300
- Gohir.A01G116000

Carbohydrate metabolism > sucrose metabolism > biosynthesis > cytosolic phosphoglucomutase (3):
Gohir.A01G145500, Gohir.A04G142200, Gohir.D04G187001

Carbohydrate metabolism > sucrose metabolism > biosynthesis > cytosolic UDP-glucose pyrophosphorylase (10):
Gohir.A08G038600, Gohir.A11G169600, Gohir.A11G224218, Gohir.D08G048800, Gohir.D09G041125, Gohir.D10G162298, Gohir.D11G175800, Gohir.D11G237300, Gohir.D11G243650, Gohir.D13G140500

Carbohydrate metabolism > sucrose metabolism > biosynthesis > sucrose-phosphate synthase (11):
- Gohir.A05G248566
- Gohir.A06G099000
- Gohir.A08G252700
- Gohir.A10G126400
- Gohir.A13G201200
- Gohir.D05G250700
- Gohir.D06G101200
- Gohir.D08G274200
- Gohir.D08G274300
- Gohir.D10G140200
- Gohir.D13G206900

Carbohydrate metabolism > sucrose metabolism > biosynthesis > sucrose-phosphate phosphatase (4):
- Gohir.A04G055800
- Gohir.A05G285800
- Gohir.D04G093100
- Gohir.D05G286900
